EMBL GEMs Martelella mediterranea DSM 17316 MACL11: Transport, Inner Membrane
Organism: Martelella mediterranea DSM 17316 MACL11
137 reactions and 124 genes.
The model file names no subsystems; reactions are grouped by the subsystem or pathway that their identifiers have in BiGG, VMH, KEGG or MetaCyc, so a group may be only a fragment of its pathway.

- ATP [cytosol] + H2O [cytosol] + 1,4-alpha-D-glucan [periplasm] => 1,4-alpha-D-glucan [cytosol] + ADP [cytosol] + H+ [cytosol] + Phosphate [cytosol]. 1,4-alpha-D-glucan transport via ABC system (periplasm), no gene assigned.
- H+ [periplasm] + 2-Dehydro-D-gluconate [periplasm] => H+ [cytosol] + 2-Dehydro-D-gluconate [cytosol]. 2DHGLCNkt tpp, no gene assigned.
- H+ [periplasm] + 4-Hydroxybenzaldehyde [periplasm] => H+ [cytosol] + 4-Hydroxybenzaldehyde [cytosol]. 4-hydroxybenzoaldehyde transport in via proton symport  (periplasm), no gene assigned.
- H+ [periplasm] + 4-Hydroxyphenylacetate [periplasm] => H+ [cytosol] + 4-Hydroxyphenylacetate [cytosol]. 4 hydroxyphenylacetate transport in via proton symport periplasm, encoded by WP_018065143.1 or WP_018067120.1.
- Adenine [periplasm] + H+ [periplasm] <=> Adenine [cytosol] + H+ [cytosol]. Adenine transport via proton symport (reversible) (periplasm), encoded by WP_018063005.1.
- Adenosine [periplasm] + H+ [periplasm] <=> Adenosine [cytosol] + H+ [cytosol]. Adenosine transport in via proton symport (periplasm), no gene assigned.
- ATP [cytosol] + H2O [cytosol] + D-Alanyl-D-alanine [periplasm] => ADP [cytosol] + D-Alanyl-D-alanine [cytosol] + H+ [cytosol] + Phosphate [cytosol]. D-alanyl-D-alanine (DalaDala) transport via ABC system (periplasm), encoded by (WP_018062739.1 and WP_018063544.1 and WP_018064676.1 and WP_018067203.1 and WP_026173448.1) or (WP_018063543.1 and WP_018063544.1 and WP_018064676.1 and WP_018067203.1 and WP_026173448.1) or (WP_018065197.1 and WP_018065698.1 and WP_018065699.1 and WP_018065700.1 and WP_018065702.1) or (WP_018065698.1 and WP_018065700.1 and WP_018065701.1 and WP_018065702.1 and WP_018067026.1).
- ATP [cytosol] + H2O [cytosol] + L-Arginine [periplasm] => ADP [cytosol] + L-Arginine [cytosol] + H+ [cytosol] + Phosphate [cytosol]. L-arginine transport via ABC system (periplasm) (EC 3.6.3.21), encoded by (WP_018066810.1 and WP_026173828.1) or (WP_018066330.1 and WP_018066331.1 and WP_018066333.1 and WP_026173741.1).
- Arsenite [cytosol] + Sodium [periplasm] => Sodium [cytosol] + Arsenite [periplasm]. Arsenite transporter via sodium antiport (periplasm), encoded by WP_018065090.1.
- Arsenite [cytosol] + ATP [cytosol] + H2O [cytosol] => ADP [cytosol] + H+ [cytosol] + Phosphate [cytosol] + Arsenite [periplasm]. Arsenite efflux via ATP hydrolysis (periplasm) (EC 3.6.3.16), encoded by WP_018065835.1.
- ATP [cytosol] + H2O [cytosol] + L-Aspartate [periplasm] => ADP [cytosol] + L-Aspartate [cytosol] + H+ [cytosol] + Phosphate [cytosol]. L-aspartate transport via ABC system (periplasm) (EC 3.6.3.21), encoded by WP_018066330.1 and WP_018066331.1 and WP_018066333.1 and WP_026173741.1.
- H+ [periplasm] + Butanol [periplasm] <=> H+ [cytosol] + Butanol [cytosol]. Butanol transport via proton symport (periplasm), no gene assigned.
- ATP [cytosol] + H2O [cytosol] + Butanesulfonate [periplasm] => ADP [cytosol] + Butanesulfonate [cytosol] + H+ [cytosol] + Phosphate [cytosol]. Butanesulfonate transport via ABC system (periplasm), encoded by WP_018064342.1 and WP_018064343.1 and WP_026173397.1.
- Butyrate (n-C4:0) [periplasm] + H+ [periplasm] <=> Butyrate (n-C4:0) [cytosol] + H+ [cytosol]. Butyrate transport via proton symport, reversible (periplasm), no gene assigned.
- H+ [periplasm] + Benzyl alcohol [periplasm] => H+ [cytosol] + Benzyl alcohol [cytosol]. Benzyl alcohol transport in via proton symport (periplasm), no gene assigned.
- ATP [cytosol] + H2O [cytosol] + Calcium [periplasm] => ADP [cytosol] + Calcium [cytosol] + H+ [cytosol] + Phosphate [cytosol]. Calcium transport via ABC system (periplasm) (EC 3.6.3.8), encoded by WP_018062786.1 or WP_079920741.1.
- Cadmium [cytosol] + H+ [periplasm] + Potassium [periplasm] => H+ [cytosol] + Potassium [cytosol] + Cadmium [periplasm]. Cadmium (Cd+2) transport out via proton antiport (periplasm), encoded by WP_018062753.1 and WP_018063285.1 and WP_018065215.1 and WP_018065811.1.
- ATP [cytosol] + H2O [cytosol] + Cys-Gly [periplasm] => ADP [cytosol] + Cys-Gly [cytosol] + H+ [cytosol] + Phosphate [cytosol]. L-Cysteinylglycine (Cys-Gly) transport via ABC system (periplasm), encoded by (WP_018065197.1 and WP_018065698.1 and WP_018065699.1 and WP_018065700.1 and WP_018065702.1) or (WP_018065698.1 and WP_018065700.1 and WP_018065701.1 and WP_018065702.1 and WP_018067026.1).
- ATP [cytosol] + H2O [cytosol] + Choline [periplasm] => ADP [cytosol] + Choline [cytosol] + H+ [cytosol] + Phosphate [cytosol]. Choline transport via ABC system (periplasm), encoded by WP_018067602.1 and WP_018067603.1 and WP_018067604.1 and WP_018067605.1.
- Choline [periplasm] + H+ [periplasm] => Choline [cytosol] + H+ [cytosol]. Choline transport via proton symport (periplasm), encoded by WP_018064872.1.
- CO2 [periplasm] <=> CO2 [cytosol]. CO2 transporter via diffusion (periplasm), spontaneous (no gene).
- Co2+ [cytosol] + H+ [periplasm] + Potassium [periplasm] => H+ [cytosol] + Potassium [cytosol] + Co2+ [periplasm]. Cobalt transport out via proton antiporter (periplasm), encoded by WP_018062753.1 and WP_018063285.1 and WP_018065215.1 and WP_018065811.1.
- ATP [cytosol] + H2O [cytosol] + L-Carnitine [periplasm] => ADP [cytosol] + L-Carnitine [cytosol] + H+ [cytosol] + Phosphate [cytosol]. L-carnitine transport via ABC system (periplasm), encoded by WP_018066015.1 and WP_018066016.1 and WP_018066017.1.
- L-Carnitine [periplasm] + H+ [periplasm] <=> L-Carnitine [cytosol] + H+ [cytosol]. L-carnitine outward transport (H+ antiport), encoded by WP_018067727.1.
- ATP [cytosol] + H2O [cytosol] + D-Carnitine [periplasm] => ADP [cytosol] + D-Carnitine [cytosol] + H+ [cytosol] + Phosphate [cytosol]. D-carnitine transport via ABC system (periplasm), encoded by WP_018066015.1 and WP_018066016.1 and WP_018066017.1.
- D-Carnitine [periplasm] + H+ [periplasm] <=> D-Carnitine [cytosol] + H+ [cytosol]. D-carnitine outward transport (H+ antiport), encoded by WP_018067727.1.
- ATP [cytosol] + H2O [cytosol] + Crotonobetaine [periplasm] => ADP [cytosol] + Crotonobetaine [cytosol] + H+ [cytosol] + Phosphate [cytosol]. Crotonobetaine transport via ABC system (periplasm), encoded by WP_018066015.1 and WP_018066016.1 and WP_018066017.1.
- Crotonobetaine [periplasm] + H+ [periplasm] <=> Crotonobetaine [cytosol] + H+ [cytosol]. Cronobetaine outward transport (H+ antiport), encoded by WP_018067727.1.
- Cytidine [periplasm] + H+ [periplasm] <=> Cytidine [cytosol] + H+ [cytosol]. Cytidine transport in via proton symport (periplasm), no gene assigned.
- H+ [periplasm] + 1-deoxy-D-xylulose [periplasm] => 1-deoxy-D-xylulose [cytosol] + H+ [cytosol]. 1-deoxy-d-xyluose transport, no gene assigned.
- ATP [cytosol] + H2O [cytosol] + Ethanesulfonate [periplasm] => ADP [cytosol] + Ethanesulfonate [cytosol] + H+ [cytosol] + Phosphate [cytosol]. Ethanesulfonate transport via ABC system (periplasm), encoded by (WP_018064342.1 and WP_018064343.1 and WP_026173397.1) or (WP_018065189.1 and WP_018066793.1 and WP_018066950.1).
- Ethanol [periplasm] <=> Ethanol [cytosol]. Ethanol reversible transport via diffusion (periplasm), spontaneous (no gene).
- ATP [cytosol] + CoA [cytosol] + H+ [periplasm] + Isobutyrate [periplasm] => AMP [cytosol] + H+ [cytosol] + Diphosphate [cytosol] + Isobutyryl-CoA [cytosol]. Fatty-acid--CoA ligase (isobutanoate transport via vectoral Co-A coupling), no gene assigned.
- GTP [cytosol] + H2O [cytosol] + Fe3+ [periplasm] => Fe3+ [cytosol] + GDP [cytosol] + H+ [cytosol] + Phosphate [cytosol]. Iron (III) transport via ABC system (GTP) (periplasm), encoded by WP_018067795.1.
- ATP [cytosol] + H2O [cytosol] + Sn-Glycero-3-phosphocholine [periplasm] => ADP [cytosol] + Sn-Glycero-3-phosphocholine [cytosol] + H+ [cytosol] + Phosphate [cytosol]. Sn-glycerol-3-phosphocholine transport via ABC system (periplasm), encoded by (WP_018064288.1 and WP_018065075.1 and WP_018065076.1 and WP_018065296.1) or (WP_018064288.1 and WP_018065075.1 and WP_018065076.1 and WP_018067102.1) or (WP_018065075.1 and WP_018065076.1 and WP_018065296.1 and WP_026173524.1) or (WP_018065075.1 and WP_018065076.1 and WP_018067621.1 and WP_026173524.1).
- ATP [cytosol] + H2O [cytosol] + Sn-Glycero-3-phosphoethanolamine [periplasm] => ADP [cytosol] + Sn-Glycero-3-phosphoethanolamine [cytosol] + H+ [cytosol] + Phosphate [cytosol]. Sn-glycerol-3-phosphoethanolamine transport via ABC system (periplasm), encoded by (WP_018064288.1 and WP_018065075.1 and WP_018065076.1 and WP_018065296.1) or (WP_018064288.1 and WP_018065075.1 and WP_018065076.1 and WP_018067102.1) or (WP_018065075.1 and WP_018065076.1 and WP_018065296.1 and WP_026173524.1) or (WP_018065075.1 and WP_018065076.1 and WP_018067621.1 and WP_026173524.1).
- ATP [cytosol] + H2O [cytosol] + Glycerophosphoglycerol [periplasm] => ADP [cytosol] + Glycerophosphoglycerol [cytosol] + H+ [cytosol] + Phosphate [cytosol]. Sn-glycerol-3-phosphoglycerol transport via ABC system (periplasm), encoded by (WP_018064288.1 and WP_018065075.1 and WP_018065076.1 and WP_018065296.1) or (WP_018064288.1 and WP_018065075.1 and WP_018065076.1 and WP_018067102.1) or (WP_018065075.1 and WP_018065076.1 and WP_018065296.1 and WP_026173524.1) or (WP_018065075.1 and WP_018065076.1 and WP_018067621.1 and WP_026173524.1).
- ATP [cytosol] + H2O [cytosol] + Sn-Glycero-3-phospho-1-inositol [periplasm] => ADP [cytosol] + Sn-Glycero-3-phospho-1-inositol [cytosol] + H+ [cytosol] + Phosphate [cytosol]. Sn-glycerol-3-phosphoethanolamine transport via ABC system (periplasm), encoded by (WP_018064288.1 and WP_018065075.1 and WP_018065076.1 and WP_018065296.1) or (WP_018064288.1 and WP_018065075.1 and WP_018065076.1 and WP_018067102.1) or (WP_018065075.1 and WP_018065076.1 and WP_018065296.1 and WP_026173524.1) or (WP_018065075.1 and WP_018065076.1 and WP_018067621.1 and WP_026173524.1).
- ATP [cytosol] + H2O [cytosol] + Glycerophosphoserine [periplasm] => ADP [cytosol] + Glycerophosphoserine [cytosol] + H+ [cytosol] + Phosphate [cytosol]. Sn-glycerol-3-phosphoserine transport via ABC system (periplasm), encoded by (WP_018064288.1 and WP_018065075.1 and WP_018065076.1 and WP_018065296.1) or (WP_018064288.1 and WP_018065075.1 and WP_018065076.1 and WP_018067102.1) or (WP_018065075.1 and WP_018065076.1 and WP_018065296.1 and WP_026173524.1) or (WP_018065075.1 and WP_018065076.1 and WP_018067621.1 and WP_026173524.1).
- ATP [cytosol] + H2O [cytosol] + D-Galactose [periplasm] => ADP [cytosol] + D-Galactose [cytosol] + H+ [cytosol] + Phosphate [cytosol]. D-galactose transport via ABC system (periplasm) (EC 3.6.3.17), encoded by WP_018064762.1 and WP_018064763.1 and WP_026173465.1 and WP_026173466.1.
- L-Galactonate [periplasm] + H+ [periplasm] => L-Galactonate [cytosol] + H+ [cytosol]. L-galactonate transport via proton symport (periplasm), encoded by WP_018067120.1.
- D-Galactose [periplasm] + H+ [periplasm] => D-Galactose [cytosol] + H+ [cytosol]. D-galactose transport in via proton symport (periplasm), encoded by WP_079920958.1.
- D-Galacturonate [periplasm] + H+ [periplasm] <=> D-Galacturonate [cytosol] + H+ [cytosol]. D-galacturonate transport via proton symport, reversible (periplasm), no gene assigned.
- ATP [cytosol] + H2O [cytosol] + D-Glucose [periplasm] => ADP [cytosol] + D-Glucose [cytosol] + H+ [cytosol] + Phosphate [cytosol]. D-glucose transport via ABC system (periplasm) (EC 3.6.3.17), encoded by WP_018065268.1 and WP_018065269.1 and WP_018065271.1 and WP_026173555.1.
- D-Glucose [periplasm] + H+ [periplasm] => D-Glucose [cytosol] + H+ [cytosol]. D-glucose transport in via proton symport (periplasm), encoded by WP_079920958.1.
- ATP [cytosol] + H2O [cytosol] + L-Glutamate [periplasm] => ADP [cytosol] + L-Glutamate [cytosol] + H+ [cytosol] + Phosphate [cytosol]. L-glutamate transport via ABC system (periplasm) (EC 3.6.3.21), encoded by WP_018066330.1 and WP_018066331.1 and WP_018066333.1 and WP_026173741.1.
- L-Glutamate [periplasm] + H+ [periplasm] <=> L-Glutamate [cytosol] + H+ [cytosol]. L-glutamate transport via proton symport, reversible (periplasm), encoded by WP_018064243.1 and WP_018066968.1 and WP_033409247.1.
- ATP [cytosol] + H2O [cytosol] + Glycine betaine [periplasm] => ADP [cytosol] + Glycine betaine [cytosol] + H+ [cytosol] + Phosphate [cytosol]. Glycine betaine transport via ABC system (periplasm), encoded by (WP_018065282.1 and WP_018065283.1 and WP_018065284.1) or (WP_018067602.1 and WP_018067603.1 and WP_018067604.1 and WP_018067605.1).
- ATP [cytosol] + H2O [cytosol] + Glycerol 2-phosphate [periplasm] => ADP [cytosol] + Glycerol 2-phosphate [cytosol] + H+ [cytosol] + Phosphate [cytosol]. Sn-Glycerol 2-phosphate transport via ABC system (periplasm), encoded by (WP_018065075.1 and WP_018065076.1 and WP_018065296.1 and WP_026173524.1) or (WP_018065075.1 and WP_018065076.1 and WP_018067621.1 and WP_026173524.1).
- ATP [cytosol] + H2O [cytosol] + Glycerol 3-phosphate [periplasm] => ADP [cytosol] + Glycerol 3-phosphate [cytosol] + H+ [cytosol] + Phosphate [cytosol]. Sn-Glycerol 3-phosphate transport via ABC system (periplasm) (EC 3.6.3.20), encoded by (WP_018064288.1 and WP_018065075.1 and WP_018065076.1 and WP_018065296.1) or (WP_018064288.1 and WP_018065075.1 and WP_018065076.1 and WP_018067102.1) or (WP_018065075.1 and WP_018065076.1 and WP_018065296.1 and WP_026173524.1) or (WP_018065075.1 and WP_018065076.1 and WP_018067621.1 and WP_026173524.1).
- Glycerol [cytosol] <=> Glycerol [periplasm]. Glycerol transport via channel (periplasm), spontaneous (no gene).
- Guanosine [periplasm] + H+ [periplasm] => Guanosine [cytosol] + H+ [cytosol]. Guanosine transport in via proton symport (periplasm), no gene assigned.
- Guanine [periplasm] + H+ [periplasm] => Guanine [cytosol] + H+ [cytosol]. Guanine transport in via proton symport (periplasm), encoded by WP_018063005.1.
- Guanine [periplasm] <=> Guanine [cytosol]. Guanine transport via diffusion (periplasm), encoded by WP_018063005.1.
- H2O [periplasm] <=> H2O [cytosol]. H2O transport via diffusion (periplasm), encoded by WP_026173694.1 (can also be spontaneous).
- Hydrogen sulfide [cytosol] => Hydrogen sulfide [periplasm]. H2s transport (periplasm), spontaneous (no gene).
- H+ [periplasm] + Hexanoate (n-C6:0) [periplasm] <=> H+ [cytosol] + Hexanoate (n-C6:0) [cytosol]. Hexanoate transport via proton symport, reversible (periplasm), no gene assigned.
- ATP [cytosol] + H2O [cytosol] + L-Histidine [periplasm] => ADP [cytosol] + H+ [cytosol] + L-Histidine [cytosol] + Phosphate [cytosol]. L-histidine transport via ABC system (periplasm) (EC 3.6.3.21), encoded by (WP_018066810.1 and WP_026173828.1) or (WP_018066330.1 and WP_018066331.1 and WP_018066333.1 and WP_026173741.1).
- ATP [cytosol] + H2O [cytosol] + L-Isoleucine [periplasm] => ADP [cytosol] + H+ [cytosol] + L-Isoleucine [cytosol] + Phosphate [cytosol]. L-isoleucine transport via ABC system (periplasm), encoded by (WP_018066330.1 and WP_018066331.1 and WP_018066333.1 and WP_026173741.1) or (WP_018063100.1 and WP_018063916.1 and WP_018066258.1 and WP_018066993.1 and WP_018066994.1) or (WP_018063100.1 and WP_018066260.1 and WP_018066992.1 and WP_018066993.1 and WP_051085145.1) or (WP_018063919.1 and WP_018063920.1 and WP_018066373.1 and WP_018066992.1 and WP_018066993.1) or (WP_018063920.1 and WP_018066260.1 and WP_018066992.1 and WP_018066993.1 and WP_051085145.1).
- ATP [cytosol] + H2O [cytosol] + Isethionic acid [periplasm] => ADP [cytosol] + H+ [cytosol] + Isethionic acid [cytosol] + Phosphate [cytosol]. Isethionate transport via ABC system (periplasm), encoded by (WP_018064342.1 and WP_018064343.1 and WP_026173397.1) or (WP_018065189.1 and WP_018066793.1 and WP_018066950.1).
- ATP [cytosol] + H2O [cytosol] + KDO(2)-lipid IV(A) [cytosol] => ADP [cytosol] + H+ [cytosol] + Phosphate [cytosol] + KDO(2)-lipid IV(A) [periplasm]. KDO(2)-lipid IV A transport via ABC system (periplasm), encoded by WP_018066324.1 or WP_033410143.1.
- Lactose [cytosol] + H+ [periplasm] => H+ [cytosol] + Lactose [periplasm]. Lactose transport via proton aniport (periplasm), encoded by WP_026173444.1 or WP_026173769.1.
- ATP [cytosol] + H2O [cytosol] + L-Leucine [periplasm] => ADP [cytosol] + H+ [cytosol] + L-Leucine [cytosol] + Phosphate [cytosol]. L-leucine transport via ABC system (periplasm), encoded by (WP_018063919.1 and WP_018063920.1 and WP_018066992.1 and WP_018066993.1) or (WP_018066330.1 and WP_018066331.1 and WP_018066333.1 and WP_026173741.1) or (WP_018063100.1 and WP_018063916.1 and WP_018066258.1 and WP_018066993.1 and WP_018066994.1) or (WP_018063100.1 and WP_018063916.1 and WP_018066260.1 and WP_018066992.1 and WP_018066993.1) or (WP_018063100.1 and WP_018066260.1 and WP_018066992.1 and WP_018066993.1 and WP_051085145.1) or (WP_018063916.1 and WP_018063920.1 and WP_018066260.1 and WP_018066992.1 and WP_018066993.1) or (WP_018063919.1 and WP_018063920.1 and WP_018066373.1 and WP_018066992.1 and WP_018066993.1) or (WP_018063920.1 and WP_018066260.1 and WP_018066992.1 and WP_018066993.1 and WP_051085145.1).
- Melibiose [cytosol] + H+ [periplasm] => H+ [cytosol] + Melibiose [periplasm]. Melibiose transport in via antiport (periplasm), encoded by WP_026173444.1 or WP_026173769.1.
- Methanol [periplasm] <=> Methanol [cytosol]. Methanol reversible transport via diffusion (periplasm), spontaneous (no gene).
- ATP [cytosol] + H2O [cytosol] + L-Methionine [periplasm] => ADP [cytosol] + H+ [cytosol] + L-Methionine [cytosol] + Phosphate [cytosol]. L-methionine transport via ABC system (periplasm), encoded by WP_018066330.1 and WP_018066331.1 and WP_018066333.1 and WP_026173741.1.
- H+ [periplasm] + Mn2+ [periplasm] => H+ [cytosol] + Mn2+ [cytosol]. Manganese (Mn+2) transport in via proton symport (periplasm), encoded by WP_018067848.1.
- ATP [cytosol] + H2O [cytosol] + Methanesulfonate [periplasm] => ADP [cytosol] + H+ [cytosol] + Methanesulfonate [cytosol] + Phosphate [cytosol]. Methanesulfonate transport via ABC system (periplasm), encoded by (WP_018064342.1 and WP_018064343.1 and WP_026173397.1) or (WP_018065189.1 and WP_018066793.1 and WP_018066950.1).
- Nickel [cytosol] + H+ [periplasm] + Potassium [periplasm] => H+ [cytosol] + Potassium [cytosol] + Nickel [periplasm]. Nickel transport out via antiport (periplasm), encoded by WP_018062753.1 and WP_018063285.1 and WP_018065215.1 and WP_018065811.1.
- Formate [cytosol] + Oxalate [periplasm] <=> Oxalate [cytosol] + Formate [periplasm]. Oxalate:Formate antiporter (periplasm), encoded by WP_018062846.1.
- ATP [cytosol] + H2O [cytosol] + 1,2-didodecanoyl-sn-glycerol 3-phosphate [cytosol] => ADP [cytosol] + H+ [cytosol] + Phosphate [cytosol] + 1,2-didodecanoyl-sn-glycerol 3-phosphate [periplasm]. Phosphatidate transport via ABC system (n-C12:0, periplasm), encoded by WP_018066324.1 or WP_033410143.1.
- ATP [cytosol] + H2O [cytosol] + 1,2-ditetradecanoyl-sn-glycerol 3-phosphate [cytosol] => ADP [cytosol] + H+ [cytosol] + Phosphate [cytosol] + 1,2-ditetradecanoyl-sn-glycerol 3-phosphate [periplasm]. Phosphatidate transport via ABC system (n-C14:0, periplasm), encoded by WP_018066324.1 or WP_033410143.1.
- ATP [cytosol] + H2O [cytosol] + 1,2-ditetradec-7-enoyl-sn-glycerol 3-phosphate [cytosol] => ADP [cytosol] + H+ [cytosol] + Phosphate [cytosol] + 1,2-ditetradec-7-enoyl-sn-glycerol 3-phosphate [periplasm]. Phosphatidate transport via ABC system (n-C14:1, periplasm), encoded by WP_018066324.1 or WP_033410143.1.
- ATP [cytosol] + H2O [cytosol] + 1,2-dihexadecanoyl-sn-glycerol 3-phosphate [cytosol] => ADP [cytosol] + H+ [cytosol] + Phosphate [cytosol] + 1,2-dihexadecanoyl-sn-glycerol 3-phosphate [periplasm]. Phosphatidate transport via ABC system (n-C16:0, periplasm), encoded by WP_018066324.1 or WP_033410143.1.
- ATP [cytosol] + H2O [cytosol] + 1,2-dihexadec-9-enoyl-sn-glycerol 3-phosphate [cytosol] => ADP [cytosol] + H+ [cytosol] + Phosphate [cytosol] + 1,2-dihexadec-9-enoyl-sn-glycerol 3-phosphate [periplasm]. Phosphatidate transport via ABC system (n-C16:1, periplasm), encoded by WP_018066324.1 or WP_033410143.1.
- ATP [cytosol] + H2O [cytosol] + 1,2-dioctadecanoyl-sn-glycerol 3-phosphate [cytosol] => ADP [cytosol] + H+ [cytosol] + Phosphate [cytosol] + 1,2-dioctadecanoyl-sn-glycerol 3-phosphate [periplasm]. Phosphatidate transport via ABC system (n-C18:0, periplasm), encoded by WP_018066324.1 or WP_033410143.1.
- ATP [cytosol] + H2O [cytosol] + 1,2-dioctadec-11-enoyl-sn-glycerol 3-phosphate [cytosol] => ADP [cytosol] + H+ [cytosol] + Phosphate [cytosol] + 1,2-dioctadec-11-enoyl-sn-glycerol 3-phosphate [periplasm]. Phosphatidate transport via ABC system (n-C18:1, periplasm), encoded by WP_018066324.1 or WP_033410143.1.
- ATP [cytosol] + H2O [cytosol] + Phosphatidylethanolamine (didodecanoyl, n-C12:0) [cytosol] => ADP [cytosol] + H+ [cytosol] + Phosphate [cytosol] + Phosphatidylethanolamine (didodecanoyl, n-C12:0) [periplasm]. Phosphatidylethanolamine transport via ABC system (n-C12:0, periplasm), encoded by WP_018063022.1 or WP_018066324.1 or WP_033410143.1.
- ATP [cytosol] + H2O [cytosol] + Phosphatidylethanolamine (ditetradecanoyl, n-C14:0) [cytosol] => ADP [cytosol] + H+ [cytosol] + Phosphate [cytosol] + Phosphatidylethanolamine (ditetradecanoyl, n-C14:0) [periplasm]. Phosphatidylethanolamine transport via ABC system (n-C14:0, periplasm), encoded by WP_018066324.1 or WP_033410143.1.
- ATP [cytosol] + H2O [cytosol] + Phosphatidylethanolamine (ditetradec-7-enoyl, n-C14:1) [cytosol] => ADP [cytosol] + H+ [cytosol] + Phosphate [cytosol] + Phosphatidylethanolamine (ditetradec-7-enoyl, n-C14:1) [periplasm]. Phosphatidylethanolamine transport via ABC system (n-C14:1, periplasm), encoded by WP_018066324.1 or WP_033410143.1.
- ATP [cytosol] + H2O [cytosol] + Phosphatidylethanolamine (dihexadecanoyl, n-C16:0) [cytosol] => ADP [cytosol] + H+ [cytosol] + Phosphate [cytosol] + Phosphatidylethanolamine (dihexadecanoyl, n-C16:0) [periplasm]. Phosphatidylethanolamine transport via ABC system (n-C16:0, periplasm), encoded by WP_018063022.1 or WP_018066324.1 or WP_033410143.1.
- ATP [cytosol] + H2O [cytosol] + Phosphatidylethanolamine (dihexadec-9enoyl, n-C16:1) [cytosol] => ADP [cytosol] + H+ [cytosol] + Phosphate [cytosol] + Phosphatidylethanolamine (dihexadec-9enoyl, n-C16:1) [periplasm]. Phosphatidylethanolamine transport via ABC system (n-C16:1, periplasm), encoded by WP_018063022.1 or WP_018066324.1 or WP_033410143.1.
- ATP [cytosol] + H2O [cytosol] + Phosphatidylethanolamine (dioctadecanoyl, n-C18:0) [cytosol] => ADP [cytosol] + H+ [cytosol] + Phosphate [cytosol] + Phosphatidylethanolamine (dioctadecanoyl, n-C18:0) [periplasm]. Phosphatidylethanolamine transport via ABC system (n-C18:0, periplasm), encoded by WP_018063022.1 or WP_018066324.1 or WP_033410143.1.
- ATP [cytosol] + H2O [cytosol] + Phosphatidylethanolamine (dioctadec-11-enoyl, n-C18:1) [cytosol] => ADP [cytosol] + H+ [cytosol] + Phosphate [cytosol] + Phosphatidylethanolamine (dioctadec-11-enoyl, n-C18:1) [periplasm]. Phosphatidylethanolamine transport via ABC system (n-C18:1, periplasm), encoded by WP_018063022.1 or WP_018066324.1 or WP_033410143.1.
- ATP [cytosol] + H2O [cytosol] + Phosphatidylglycerol (didodecanoyl, n-C12:0) [cytosol] => ADP [cytosol] + H+ [cytosol] + Phosphate [cytosol] + Phosphatidylglycerol (didodecanoyl, n-C12:0) [periplasm]. Phosphatidylglycerol transport via ABC system (n-C12:0, periplasm), encoded by WP_018066324.1 or WP_033410143.1.
- ATP [cytosol] + H2O [cytosol] + Phosphatidylglycerol (ditetradecanoyl, n-C14:0) [cytosol] => ADP [cytosol] + H+ [cytosol] + Phosphate [cytosol] + Phosphatidylglycerol (ditetradecanoyl, n-C14:0) [periplasm]. Phosphatidylglycerol transport via ABC system (n-C14:0, periplasm), encoded by WP_018066324.1 or WP_033410143.1.
- ATP [cytosol] + H2O [cytosol] + Phosphatidylglycerol (ditetradec-7-enoyl, n-C14:1) [cytosol] => ADP [cytosol] + H+ [cytosol] + Phosphate [cytosol] + Phosphatidylglycerol (ditetradec-7-enoyl, n-C14:1) [periplasm]. Phosphatidylglycerol transport via ABC system (n-C14:1, periplasm), encoded by WP_018066324.1 or WP_033410143.1.
- ATP [cytosol] + H2O [cytosol] + Phosphatidylglycerol (dihexadecanoyl, n-C16:0) [cytosol] => ADP [cytosol] + H+ [cytosol] + Phosphate [cytosol] + Phosphatidylglycerol (dihexadecanoyl, n-C16:0) [periplasm]. Phosphatidylglycerol transport via ABC system (n-C16:0, periplasm), encoded by WP_018066324.1 or WP_033410143.1.
- ATP [cytosol] + H2O [cytosol] + Phosphatidylglycerol (dihexadec-9-enoyl, n-C16:1) [cytosol] => ADP [cytosol] + H+ [cytosol] + Phosphate [cytosol] + Phosphatidylglycerol (dihexadec-9-enoyl, n-C16:1) [periplasm]. Phosphatidylglycerol transport via ABC system (n-C16:1, periplasm), encoded by WP_018066324.1 or WP_033410143.1.
- ATP [cytosol] + H2O [cytosol] + Phosphatidylglycerol (dioctadecanoyl, n-C18:0) [cytosol] => ADP [cytosol] + H+ [cytosol] + Phosphate [cytosol] + Phosphatidylglycerol (dioctadecanoyl, n-C18:0) [periplasm]. Phosphatidylglycerol transport via ABC system (n-C18:0, periplasm), encoded by WP_018066324.1 or WP_033410143.1.
- ATP [cytosol] + H2O [cytosol] + Phosphatidylglycerol (dioctadec-11-enoyl, n-C18:1) [cytosol] => ADP [cytosol] + H+ [cytosol] + Phosphate [cytosol] + Phosphatidylglycerol (dioctadec-11-enoyl, n-C18:1) [periplasm]. Phosphatidylglycerol transport via ABC system (n-C18:1, periplasm), encoded by WP_018066324.1 or WP_033410143.1.
- ATP [cytosol] + H2O [cytosol] + Phosphatidylglycerophosphate (didodecanoyl, n-C12:0) [cytosol] => ADP [cytosol] + H+ [cytosol] + Phosphate [cytosol] + Phosphatidylglycerophosphate (didodecanoyl, n-C12:0) [periplasm]. Phosphatidylglycerophosphate transport via ABC system (n-C12:0, periplasm), encoded by WP_018063022.1 or WP_018066324.1 or WP_033410143.1.
- ATP [cytosol] + H2O [cytosol] + Phosphatidylglycerophosphate (ditetradecanoyl, n-C14:0) [cytosol] => ADP [cytosol] + H+ [cytosol] + Phosphate [cytosol] + Phosphatidylglycerophosphate (ditetradecanoyl, n-C14:0) [periplasm]. Phosphatidylglycerophosphate transport via ABC system (n-C14:0, periplasm), encoded by WP_018066324.1 or WP_033410143.1.
- ATP [cytosol] + H2O [cytosol] + Phosphatidylglycerophosphate (ditetradec-7-enoyl, n-C14:1) [cytosol] => ADP [cytosol] + H+ [cytosol] + Phosphate [cytosol] + Phosphatidylglycerophosphate (ditetradec-7-enoyl, n-C14:1) [periplasm]. Phosphatidylglycerophosphate transport via ABC system (n-C14:1, periplasm), encoded by WP_018066324.1 or WP_033410143.1.
- ATP [cytosol] + H2O [cytosol] + Phosphatidylglycerophosphate (dihexadecanoyl, n-C16:0) [cytosol] => ADP [cytosol] + H+ [cytosol] + Phosphate [cytosol] + Phosphatidylglycerophosphate (dihexadecanoyl, n-C16:0) [periplasm]. Phosphatidylglycerophosphate transport via ABC system (n-C16:0, periplasm), encoded by WP_018063022.1 or WP_018066324.1 or WP_033410143.1.
- ATP [cytosol] + H2O [cytosol] + Phosphatidylglycerophosphate (dihexadec-9-enoyl, n-C16:1) [cytosol] => ADP [cytosol] + H+ [cytosol] + Phosphate [cytosol] + Phosphatidylglycerophosphate (dihexadec-9-enoyl, n-C16:1) [periplasm]. Phosphatidylglycerophosphate transport via ABC system (n-C16:1, periplasm), encoded by WP_018063022.1 or WP_018066324.1 or WP_033410143.1.
- ATP [cytosol] + H2O [cytosol] + Phosphatidylglycerophosphate (dioctadecanoyl, n-C18:0) [cytosol] => ADP [cytosol] + H+ [cytosol] + Phosphate [cytosol] + Phosphatidylglycerophosphate (dioctadecanoyl, n-C18:0) [periplasm]. Phosphatidylglycerophosphate transport via ABC system (n-C18:0, periplasm), encoded by WP_018063022.1 or WP_018066324.1 or WP_033410143.1.
- ATP [cytosol] + H2O [cytosol] + Phosphatidylglycerophosphate (dioctadec-11-enoyl, n-C18:1) [cytosol] => ADP [cytosol] + H+ [cytosol] + Phosphate [cytosol] + Phosphatidylglycerophosphate (dioctadec-11-enoyl, n-C18:1) [periplasm]. Phosphatidylglycerophosphate transport via ABC system (n-C18:1, periplasm), encoded by WP_018063022.1 or WP_018066324.1 or WP_033410143.1.
- 3 Sodium [periplasm] + Phosphate [periplasm] => 3 Sodium [cytosol] + Phosphate [cytosol]. Phosphate transport in via three Na+ symporter (periplasm), encoded by WP_018062934.1.
- H2O [cytosol] + Diphosphate [cytosol] => 2 Phosphate [cytosol] + H+ [periplasm]. Inorganic diphosphatase (one proton translocation) (periplasm) (EC 3.6.1.1), encoded by WP_018062795.1.
- H+ [periplasm] + Propionate (n-C3:0) [periplasm] => H+ [cytosol] + Propionate (n-C3:0) [cytosol]. H+/Propionate symporter (periplasm), no gene assigned.
- ATP [cytosol] + H2O [cytosol] + L-Proline [periplasm] => ADP [cytosol] + H+ [cytosol] + Phosphate [cytosol] + L-Proline [cytosol]. L-proline transport via ABC system (periplasm), encoded by (WP_018065282.1 and WP_018065283.1 and WP_018065284.1) or (WP_018066015.1 and WP_018066016.1 and WP_018066017.1) or (WP_018066330.1 and WP_018066331.1 and WP_018066333.1 and WP_026173741.1).
- H+ [periplasm] + L-Proline [periplasm] <=> H+ [cytosol] + L-Proline [cytosol]. L-proline reversible transport via proton symport (periplasm), encoded by WP_018067727.1.
- ATP [cytosol] + H2O [cytosol] + L-Prolinylglycine [periplasm] => ADP [cytosol] + H+ [cytosol] + Phosphate [cytosol] + L-Prolinylglycine [cytosol]. L-Prolinylglycine (Pro-Gly) transport via ABC system (periplasm), encoded by (WP_018065197.1 and WP_018065698.1 and WP_018065699.1 and WP_018065700.1 and WP_018065702.1) or (WP_018065698.1 and WP_018065700.1 and WP_018065701.1 and WP_018065702.1 and WP_018067026.1).
- Sodium [periplasm] + L-Proline [periplasm] => Sodium [cytosol] + L-Proline [cytosol]. Na+/Proline-L symporter (periplasm), encoded by WP_018062628.1.
- ATP [cytosol] + H2O [cytosol] + Putrescine [periplasm] => ADP [cytosol] + H+ [cytosol] + Phosphate [cytosol] + Putrescine [cytosol]. Putrescine transport via ABC system (periplasm) (EC 3.6.3.31), encoded by WP_026173214.1 or (WP_018063242.1 and WP_018063244.1 and WP_026173214.1 and WP_079920830.1).
- ATP [cytosol] + H2O [cytosol] + D-Ribose [periplasm] => ADP [cytosol] + H+ [cytosol] + Phosphate [cytosol] + D-Ribose [cytosol]. D-ribose transport via ABC system (periplasm) (EC 3.6.3.17), encoded by WP_018066850.1 or (WP_018064762.1 and WP_026173465.1 and WP_026173466.1) or (WP_018062894.1 and WP_018062922.1 and WP_018064061.1 and WP_018067009.1) or (WP_018064762.1 and WP_018064763.1 and WP_026173465.1 and WP_026173466.1).
- ATP [cytosol] + H2O [cytosol] + Spermidine [periplasm] => ADP [cytosol] + H+ [cytosol] + Phosphate [cytosol] + Spermidine [cytosol]. Spermidine transport via ABC system (periplasm) (EC 3.6.3.31), encoded by WP_018063242.1 and WP_018063244.1 and WP_026173214.1 and WP_079920830.1.
- ATP [cytosol] + H2O [cytosol] + Sulfoacetate [periplasm] => ADP [cytosol] + H+ [cytosol] + Phosphate [cytosol] + Sulfoacetate [cytosol]. Sulfoacetate transport via ABC system (periplasm), no gene assigned.
- ATP [cytosol] + H2O [cytosol] + Taurine [periplasm] => ADP [cytosol] + H+ [cytosol] + Phosphate [cytosol] + Taurine [cytosol]. Taurine transport via ABC system (periplasm) (EC 3.6.3.36), encoded by (WP_018064342.1 and WP_018064343.1 and WP_026173397.1) or (WP_018065189.1 and WP_018066793.1 and WP_018066950.1).
- H+ [periplasm] + L-Tyrosine [periplasm] <=> H+ [cytosol] + L-Tyrosine [cytosol]. L-tyrosine reversible transport via proton symport (periplasm), encoded by WP_018063850.1.
- Urea [periplasm] <=> Urea [cytosol]. Urea transport via facilitate diffusion (periplasm), encoded by WP_026173117.1.
- H+ [periplasm] + Uridine [periplasm] <=> H+ [cytosol] + Uridine [cytosol]. Uridine transport in via proton symport (periplasm), no gene assigned.
- ATP [cytosol] + H2O [cytosol] + L-Valine [periplasm] => ADP [cytosol] + H+ [cytosol] + Phosphate [cytosol] + L-Valine [cytosol]. L-valine transport via ABC system (periplasm), encoded by (WP_018066330.1 and WP_018066331.1 and WP_018066333.1 and WP_026173741.1) or (WP_018063100.1 and WP_018063916.1 and WP_018066258.1 and WP_018066993.1 and WP_018066994.1) or (WP_018063100.1 and WP_018066260.1 and WP_018066992.1 and WP_018066993.1 and WP_051085145.1) or (WP_018063919.1 and WP_018063920.1 and WP_018066373.1 and WP_018066992.1 and WP_018066993.1) or (WP_018063920.1 and WP_018066260.1 and WP_018066992.1 and WP_018066993.1 and WP_051085145.1).
- H+ [periplasm] + Vanillate [periplasm] <=> H+ [cytosol] + Vanillate [cytosol]. Vanillateproton symport transport, no gene assigned.
- H+ [periplasm] + Xanthine [periplasm] => H+ [cytosol] + Xanthine [cytosol]. Xanthine transport in via proton symport (periplasm), encoded by WP_018063005.1.
- H+ [periplasm] + L-Xylulose [periplasm] => H+ [cytosol] + L-Xylulose [cytosol]. L-xylulose transport in via proton symport (periplasm), encoded by (WP_018063439.1 and WP_018067345.1 and WP_018067347.1) or (WP_018064001.1 and WP_018067345.1 and WP_018067347.1).
- Zinc [cytosol] + H+ [periplasm] + Potassium [periplasm] => H+ [cytosol] + Potassium [cytosol] + Zinc [periplasm]. Zinc transport out via antiport (periplasm), encoded by WP_018062753.1 and WP_018063285.1 and WP_018065215.1 and WP_018065811.1.
- L-Arabinose [periplasm] + H+ [periplasm] <=> L-Arabinose [cytosol] + H+ [cytosol]. L-arabinose transport via proton symport (periplasm), encoded by WP_018065345.1.
- L-Arabinose [cytosol] + H+ [periplasm] => H+ [cytosol] + L-Arabinose [periplasm]. L-arabinose transport via proton antiport (periplasm), encoded by WP_026173444.1 or WP_026173769.1.
- H+ [periplasm] + Arsenate [periplasm] <=> Arsenate [cytosol] + H+ [cytosol]. Arsenate reversible transport via symport (periplasm), no gene assigned.
- Arsenate [cytosol] + Sodium [periplasm] => Sodium [cytosol] + Arsenate [periplasm]. Arsenate transporter via sodium antiport (periplasm), encoded by WP_018065090.1.
- ATP [cytosol] + L-Cysteine [cytosol] + H2O [cytosol] => ADP [cytosol] + H+ [cytosol] + Phosphate [cytosol] + L-Cysteine [periplasm]. L-cysteine export via ABC system (cytoplasm to periplasm) (EC 3.6.3.21), encoded by WP_018065134.1 and WP_018065135.1.
- ATP [cytosol] + H2O [cytosol] + L-Cysteine [periplasm] => ADP [cytosol] + L-Cysteine [cytosol] + H+ [cytosol] + Phosphate [cytosol]. L-cysteine uptake via ABC system (periplasm) (EC 3.6.3.21), encoded by WP_018064714.1 and WP_018066810.1 and WP_026173828.1.
- L-Cysteine [cytosol] => L-Cysteine [periplasm]. L-cysteine export via facilitated transport, encoded by WP_018063051.1 or WP_018063798.1 or WP_018065046.1.
- H+ [periplasm] + D Arabinose [periplasm] => H+ [cytosol] + D Arabinose [cytosol]. D-arabinose transport via proton symport (periplasm), encoded by WP_018065345.1.
- H+ [periplasm] + D Arabinose [cytosol] => H+ [cytosol] + D Arabinose [periplasm]. D-arabinose transport via proton antiport (periplasm), encoded by WP_018067043.1 or WP_026173769.1.
- GTP [cytosol] + H2O [cytosol] + Fe2+ [periplasm] => Fe2+ [cytosol] + GDP [cytosol] + H+ [cytosol] + Phosphate [cytosol]. Iron (II) transport via ABC system (GTP) (periplasm), encoded by WP_018067795.1.
- Fe2+ [cytosol] + H+ [periplasm] + Potassium [periplasm] => H+ [cytosol] + Potassium [cytosol] + Fe2+ [periplasm]. Iron(II) transport out via antiport (periplasm), encoded by WP_018062753.1 and WP_018063285.1 and WP_018065215.1 and WP_018065811.1.
- ATP [cytosol] + Reduced glutathione [cytosol] + H2O [cytosol] => ADP [cytosol] + H+ [cytosol] + Phosphate [cytosol] + Reduced glutathione [periplasm]. Glutathione export via ABC system (cytoplasm to periplasm), encoded by WP_018065134.1 and WP_018065135.1.
- ATP [cytosol] + H2O [cytosol] + Reduced glutathione [periplasm] => ADP [cytosol] + Reduced glutathione [cytosol] + H+ [cytosol] + Phosphate [cytosol]. Reduced glutathione via ABC system (periplasm), encoded by (WP_018063546.1 and WP_018064275.1 and WP_018064277.1 and WP_018067023.1) or (WP_018063546.1 and WP_018064277.1 and WP_018067023.1 and WP_026173708.1).
- H+ [cytosol] + Indole [cytosol] => H+ [periplasm] + Indole [periplasm]. Indole transport via proton symport, irreversible (periplasm), encoded by WP_018065647.1 or WP_018067766.1 or (WP_018065646.1 and WP_018065647.1) or (WP_018065646.1 and WP_018067288.1).
- H+ [periplasm] + Indole [periplasm] <=> H+ [cytosol] + Indole [cytosol]. Indole transport via proton symport, reversible (periplasm), no gene assigned.
- ATP [cytosol] + H2O [cytosol] + L-Lysine [periplasm] => ADP [cytosol] + H+ [cytosol] + L-Lysine [cytosol] + Phosphate [cytosol]. L-lysine transport via ABC system (periplasm) (EC 3.6.3.21), encoded by WP_018066810.1 and WP_026173828.1.
- L-Lysine [cytosol] + H+ [periplasm] => H+ [cytosol] + L-Lysine [periplasm]. L-lysine transport out via proton antiport (cytoplasm to periplasm), encoded by WP_018062698.1.
- ATP [cytosol] + H2O [cytosol] + L-Threonine [periplasm] => ADP [cytosol] + H+ [cytosol] + Phosphate [cytosol] + L-Threonine [cytosol]. L-threonine transport via ABC system (periplasm), encoded by (WP_018063100.1 and WP_018066260.1 and WP_018066992.1 and WP_018066993.1 and WP_051085145.1) or (WP_018063919.1 and WP_018063920.1 and WP_018066373.1 and WP_018066992.1 and WP_018066993.1) or (WP_018063920.1 and WP_018066260.1 and WP_018066992.1 and WP_018066993.1 and WP_051085145.1).
- L-Threonine [cytosol] + H+ [periplasm] => H+ [cytosol] + L-Threonine [periplasm]. L-threonine efflux transport via proton antiport (periplasm), encoded by WP_018065623.1.